Ascorbate and aldarate metabolism - Vibrio splendidus
KEGG pathway vsl00053
Organism: Vibrio splendidus (Prokaryotes > Bacteria > other Gammaproteobacteria > Vibrio)
Genes are placed on KEGG's reference pathway by orthology. The organism may not use every step.
Class: Metabolism > Carbohydrate metabolism

[Ascorbate degradation, ascorbate => D-xylulose-5P (module M00550, complete in this genome)]
1) Ascorbate => L-Ascorbate 6-phosphate. Protein N(pi)-phospho-L-histidine + Ascorbate <=> Protein histidine + L-Ascorbate 6-phosphate (R07671, EC 2.7.1.194). Catalysed by ascorbate PTS system EIIA or EIIAB component: LTQ54_22955, LTQ54_23710; ascorbate PTS system EIIB component: LTQ54_22945, LTQ54_23715; ascorbate PTS system EIIC component: LTQ54_23715, LTQ54_22950.
2) L-Ascorbate 6-phosphate => 3-Dehydro-L-gulonate 6-phosphate. L-Ascorbate 6-phosphate + H2O <=> 3-Dehydro-L-gulonate 6-phosphate (R07677, EC 3.1.1.-). Catalysed by L-ascorbate 6-phosphate lactonase: ulaG (LTQ54_23725).
3) 3-Dehydro-L-gulonate 6-phosphate => L-Xylulose 5-phosphate. 3-Dehydro-L-gulonate 6-phosphate + H+ <=> L-Xylulose 5-phosphate + CO2 (R07125, EC 4.1.1.85). Catalysed by 3-dehydro-L-gulonate-6-phosphate decarboxylase: LTQ54_23695.
4) L-Xylulose 5-phosphate => L-Ribulose 5-phosphate. L-Ribulose 5-phosphate <=> L-Xylulose 5-phosphate (R03244, EC 5.1.3.22). Catalysed by L-ribulose-5-phosphate 3-epimerase: LTQ54_23690.
5) L-Ribulose 5-phosphate <=> D-Xylulose 5-phosphate (R05850, EC 5.1.3.4). Catalysed by L-ribulose-5-phosphate 4-epimerase: LTQ54_23705.

[UDP-GlcA/GalA biosynthesis, UDP-Glc => UDP-GlcA => UDP-GalA (module M00999, complete in this genome)]
1) UDP-glucose => UDP-glucuronate. UDP-glucose + H2O + 2 NAD+ <=> UDP-glucuronate + 2 NADH + 2 H+ (R00286, EC 1.1.1.22). Catalysed by UDPglucose 6-dehydrogenase: LTQ54_07635, LTQ54_07795.
2) UDP-glucuronate <=> UDP-D-galacturonate (R01385, EC 5.1.3.6). Catalysed by UDP-glucuronate 4-epimerase: LTQ54_07630.

[Further reactions]
* L-Gulonate <=> L-Gulono-1,4-lactone. L-Gulono-1,4-lactone + H2O <=> L-Gulonate (R02933, EC 3.1.1.17). Catalysed by gluconolactonase: LTQ54_03850.

[Compounds on the reference map, across all species]
Pyruvate; 2-Oxoglutarate; UDP-glucose; Ascorbate; GDP-mannose; myo-Inositol; UDP-glucuronate; D-Glucuronate; D-Arabinose; D-Xylulose 5-phosphate; L-Arabinose; D-Galacturonate; 2,5-Dioxopentanoate; L-Arabinonate; D-Tagaturonate; UDP-D-galacturonate; 3-Dehydro-L-gulonate; D-Arabinono-1,4-lactone; 5-Dehydro-4-deoxy-D-glucarate; 2-Dehydro-3-deoxy-L-arabinonate; L-Gulonate; D-Glucarate; D-Arabinonate; D-Galactarate; L-Gulono-1,4-lactone; Monodehydroascorbate; L-Ribulose 5-phosphate; L-Arabinono-1,4-lactone; L-Galactono-1,4-lactone; 2-Hydroxy-3-oxopropanoate; Threonate; L-Galactose; GDP-L-galactose; D-Glucuronolactone; beta-D-Glucuronoside; 3-Dehydro-L-threonate; L-xylo-Hexulonolactone; L-Xylulose 5-phosphate; 2-Dehydro-3-deoxy-D-xylonate; 2-Dehydro-3-deoxy-D-glucarate; 1-Phospho-alpha-D-galacturonate; (4R,5S)-4,5,6-Trihydroxy-2,3-dioxohexanoate; D-Glucuronate 1-phosphate; L-Xylonate; L-Lyxonate; Dehydroascorbate; Dehydro-D-arabinono-1,4-lactone; 3-Dehydro-L-gulonate 6-phosphate; L-Gulose; L-Gulose 1-phosphate; GDP-L-gulose; beta-L-Galactose 1-phosphate; L-Galactonate; L-Ascorbate 6-phosphate; D-Galactaro-1,5-lactone; D-Galactaro-1,4-lactone; L-Galactono-1,5-lactone

[Modules complete in this genome]
* Ascorbate degradation, ascorbate => D-xylulose-5P (M00550)
* UDP-GlcA/GalA biosynthesis, UDP-Glc => UDP-GlcA => UDP-GalA (M00999)

[Related pathways]
* Citrate cycle (TCA cycle); Pentose and glucuronate interconversions; Fructose and mannose metabolism; Amino sugar and nucleotide sugar metabolism; Glyoxylate and dicarboxylate metabolism
